Organism: Ureibacillus chungkukjangi. Proteins placed by automatic annotation (unreviewed entries).

Sub-pathway: chorismate from D-erythrose 4-phosphate and phosphoenolpyruvate
Step 2 of 7: 3-dehydroquinate synthase (EC 4.2.3.4). Genes: aroB (BJ095_13717, A0A318TDW8)
  7-phospho-2-dehydro-3-deoxy-D-arabino-heptonate = 3-dehydroquinate + phosphate [RHEA:21968]
Step 3 of 7: 3-dehydroquinate dehydratase (EC 4.2.1.10). Genes: aroQ (BJ095_1353, A0A318TMC9)
  3-dehydroquinate = 3-dehydroshikimate + H2O [RHEA:21096]
Step 4 of 7: shikimate dehydrogenase (NADP(+)) (EC 1.1.1.25). Genes: aroE (BJ095_10113, A0A318TVV9)
  shikimate + NADP(+) = 3-dehydroshikimate + NADPH + H(+) [RHEA:17737]
Step 5 of 7: shikimate kinase (EC 2.7.1.71). Genes: aroK (BJ095_13015, A0A318TFP5)
  shikimate + ATP = 3-phosphoshikimate + ADP + H(+) [RHEA:13121]
Step 6 of 7: 3-phosphoshikimate 1-carboxyvinyltransferase (EC 2.5.1.19). Genes: aroA (BJ095_13721, A0A318TGB9)
  3-phosphoshikimate + phosphoenolpyruvate = 5-O-(1-carboxyvinyl)-3-phosphoshikimate + phosphate [RHEA:21256]
Step 7 of 7: chorismate synthase (EC 4.2.3.5). Genes: aroC (BJ095_13716, A0A318TLT3)
  5-O-(1-carboxyvinyl)-3-phosphoshikimate = chorismate + phosphate [RHEA:21020]

Pathway: chorismate biosynthesis (metabolic intermediate biosynthesis) in Ureibacillus chungkukjangi.
